Organism: Capsella grandiflora
Source: PlantRegMap
Method: promoter scan with the factor's binding motif, no further support

Genes with the motif in their promoter (92):
Cagra.1365s0102, Cagra.1725s0124, Cagra.0542s0024, Cagra.1642s0020, Cagra.1136s0003, Cagra.1671s0126, Cagra.10726s0012, Cagra.4395s0067, Cagra.0534s0034, Cagra.11658s0001, Cagra.2515s0014, Cagra.10399s0003, Cagra.5323s0010, Cagra.28467s0001, Cagra.1508s0124, Cagra.1613s0010, Cagra.2093s0001, Cagra.9217s0024, Cagra.2795s0001, Cagra.1968s0145, Cagra.0050s0099, Cagra.1838s0048, Cagra.0682s0007, Cagra.1945s0007, Cagra.20132s0012,
Cagra.0551s0062, Cagra.1968s0156, Cagra.5650s0019, Cagra.11603s0001, Cagra.2306s0014, Cagra.2252s0021, Cagra.1642s0019, Cagra.0568s0123, Cagra.1365s0101, Cagra.0495s0018, Cagra.0050s0067, Cagra.0932s0009, Cagra.2236s0050, Cagra.3126s0017, Cagra.4909s0052, Cagra.1961s0021, Cagra.0248s0135, Cagra.0612s0018, Cagra.1383s0027, Cagra.10175s0006, Cagra.1136s0002, Cagra.1164s0002, Cagra.1390s0028, Cagra.5146s0001, Cagra.15322s0004,
Cagra.0487s0004, Cagra.3467s0019, Cagra.2315s0014, Cagra.6160s0008, Cagra.2238s0002, Cagra.3392s0020, Cagra.7623s0001, Cagra.11216s0006, Cagra.2641s0017, Cagra.0926s0034, Cagra.0288s0003, Cagra.10510s0006, Cagra.2692s0029, Cagra.0891s0051, Cagra.0007s0043, Cagra.4093s0024, Cagra.5742s0014, Cagra.0568s0114, Cagra.1671s0121, Cagra.6273s0006, Cagra.3166s0073, Cagra.4237s0006, Cagra.0891s0034, Cagra.1203s0001, Cagra.0050s0098,
Cagra.8444s0001, Cagra.4441s0003, Cagra.0179s0025, Cagra.0202s0045, Cagra.0495s0017, Cagra.25009s0001, Cagra.0578s0087, Cagra.2641s0018, Cagra.5118s0027, Cagra.0568s0034, Cagra.0897s0035, Cagra.1671s0009, Cagra.3392s0019, Cagra.25202s0001, Cagra.2104s0026, Cagra.0959s0001, Cagra.4354s0009

Regulon: Cagra.2636s0027 targets
